A KEGG organism pathway
Organism: Alicyclobacillus curvatus (Prokaryotes > Bacteria > Bacilli > Alicyclobacillus)
The steps and any description are KEGG's general ones. This genome's genes are matched to them by orthology.

## Genes
- JZ785_07010: DUF1211 domain-containing protein [K24915]
- JZ785_07030: glycoside hydrolase family 2 protein [K01192; EC 3.2.1.25]
- JZ785_22580: hypothetical protein [K01192; EC 3.2.1.25]
- JZ785_06590: beta-N-acetylglucosaminidase domain-containing protein [K01197; EC 3.2.1.35]
- JZ785_22620: beta-N-acetylglucosaminidase domain-containing protein [K01197; EC 3.2.1.35]

Name of this pathway: Lysosome - Alicyclobacillus curvatus
KEGG pathway acur04142
Class: Cellular Processes > Transport and catabolism
